L-proline degradation into L-glutamate in Flavobacterium cupreum

Class: Amino-acid degradation. Proteins placed by automatic annotation (unreviewed entries).

Sub-pathway: L-glutamate from L-proline
Step 2 of 2: L-glutamate gamma-semialdehyde dehydrogenase (EC 1.2.1.88). Genes: pruA (D0817_15995, A0A434A4S6)
  L-glutamate 5-semialdehyde + NAD(+) + H2O = L-glutamate + NADH + 2 H(+) [RHEA:30235]
